Pyrimidine biosynthesis in Morganella morganii sub morganii KT

Genome GCF_000286435.2 (Gammaproteobacteria); 10 of 10 orthologous groups present.

- PyrB, Asparta (COG0540; Hte carbamoyltransferase, catalytic subunit): MU9_RS00725 (WP_004234607.1, 311 aa)
- PyrC, Dihydroorotase (COG0418; EC 3.5.2.3): MU9_RS09040 (WP_015422620.1, 350 aa)
  (S)-dihydroorotate + H2O = N-carbamoyl-L-aspartate + H(+)
- AllB, Dihydroorotase (COG0044; EC 3.5.2.3): MU9_RS05610 (WP_004236051.1, 463 aa)
  (S)-dihydroorotate + H2O = N-carbamoyl-L-aspartate + H(+)
- PyrD, Dihydroorotate dehydrogenase (COG0167; EC 1.3.5.2): MU9_RS05540 (WP_015422474.1, 1036 aa), MU9_RS08075 (WP_004235854.1, 336 aa)
  (S)-dihydroorotate + a quinone = orotate + a quinol
- PyrE, Orotate phosphoribosyltransferase (COG0461; EC 2.4.2.10): MU9_RS02745 (WP_004236672.1, 215 aa)
  orotidine 5'-phosphate + diphosphate = orotate + 5-phospho-alpha-D-ribose 1-diphosphate
- PyrF, Orotidine-5'-phosphate decarboxylase (COG0284; EC 4.1.1.23): MU9_RS11610 (WP_004238131.1, 244 aa)
  orotidine 5'-phosphate + H(+) = UMP + CO2
- Adk, Adenylate kinase (COG0563; EC 2.7.4.3): MU9_RS16335 (WP_004236486.1, 214 aa)
  AMP + ATP = 2 ADP
- PyrH, Uridylate kinase (COG0528; EC 2.7.4.22): MU9_RS04880 (WP_015422460.1, 242 aa)
  UMP + ATP = UDP + ADP
- Ndk, Nucleoside diphosphate kinase (COG0105; EC 2.7.4.6): MU9_RS08840 (WP_004236924.1, 141 aa)
  (1) a ribonucleoside 5'-diphosphate + ATP = a ribonucleoside 5'-triphosphate + ADP. (2) a 2'-deoxyribonucleoside 5'-diphosphate + ATP = a 2'-deoxyribonucleoside 5'-triphosphate + ADP
- PyrG, CTP synthase (UTP-ammonia lyase) (COG0504; EC 6.3.4.2): MU9_RS06030 (WP_004235957.1, 545 aa)
  UTP + L-glutamine + ATP + H2O = CTP + L-glutamate + ADP + phosphate + 2 H(+)
